MapMan bin: Lipid metabolism > fatty acid biosynthesis > mitochondrial fatty acid synthase (mtFAS) system
Species: Spirodela polyrhiza
Database: MapMan bin assignment (PLAZA 5.0)
Identifier: 5.1.5
Parent bin: Lipid metabolism > fatty acid biosynthesis
Child terms with annotated genes: Lipid metabolism > fatty acid biosynthesis > mitochondrial fatty acid synthase (mtFAS) system > acyl carrier protein (mtACP) (3); Lipid metabolism > fatty acid biosynthesis > mitochondrial fatty acid synthase (mtFAS) system > phosphopantetheinyl transferase (mtPPT) (1); Lipid metabolism > fatty acid biosynthesis > mitochondrial fatty acid synthase (mtFAS) system > malonyl-CoA synthetase (mtMCS) (1); Lipid metabolism > fatty acid biosynthesis > mitochondrial fatty acid synthase (mtFAS) system > malonyl-CoA:ACP transacylase (MCAT) (1); Lipid metabolism > fatty acid biosynthesis > mitochondrial fatty acid synthase (mtFAS) system > ketoacyl-ACP synthase (mtKAS) (1); Lipid metabolism > fatty acid biosynthesis > mitochondrial fatty acid synthase (mtFAS) system > hydroxyacyl-ACP dehydratase (mtHD) (1); Lipid metabolism > fatty acid biosynthesis > mitochondrial fatty acid synthase (mtFAS) system > enoyl-ACP reductase (mtER) (1)

Lipid metabolism > fatty acid biosynthesis > mitochondrial fatty acid synthase (mtFAS) system > acyl carrier protein (mtACP) (3):
Spipo2G0080400, Spipo3G0052600, Spipo6G0053200

Lipid metabolism > fatty acid biosynthesis > mitochondrial fatty acid synthase (mtFAS) system > phosphopantetheinyl transferase (mtPPT) (1):
Spipo12G0055200

Lipid metabolism > fatty acid biosynthesis > mitochondrial fatty acid synthase (mtFAS) system > malonyl-CoA synthetase (mtMCS) (1):
- Spipo14G0018000

Lipid metabolism > fatty acid biosynthesis > mitochondrial fatty acid synthase (mtFAS) system > malonyl-CoA:ACP transacylase (MCAT) (1):
Spipo22G0028800

Lipid metabolism > fatty acid biosynthesis > mitochondrial fatty acid synthase (mtFAS) system > ketoacyl-ACP synthase (mtKAS) (1):
Spipo5G0018100

Lipid metabolism > fatty acid biosynthesis > mitochondrial fatty acid synthase (mtFAS) system > hydroxyacyl-ACP dehydratase (mtHD) (1):
Spipo1G0025500

Lipid metabolism > fatty acid biosynthesis > mitochondrial fatty acid synthase (mtFAS) system > enoyl-ACP reductase (mtER) (1):
Spipo23G0030600
